AMP biosynthesis via salvage pathway in Belliella buryatensis

Class: Purine metabolism. Proteins placed by automatic annotation (unreviewed entries).

Sub-pathway: AMP from ADP
Step 1 of 1: adenylate kinase (EC 2.7.4.3). Genes: adk (SAMN06295967_102108, A0A239B3S4)
  AMP + ATP = 2 ADP [RHEA:12973]
